Organism: Flavobacterium noncentrifugens. Proteins placed by automatic annotation (unreviewed entries).

Sub-pathway: CMP-3-deoxy-D-manno-octulosonate from 3-deoxy-D-manno-octulosonate and CTP
Step 1 of 1: 3-deoxy-manno-octulosonate cytidylyltransferase (EC 2.7.7.38). Genes: kdsB (SAMN04487935_3698, A0A1G9D2Q7)
  3-deoxy-alpha-D-manno-oct-2-ulosonate + CTP = CMP-3-deoxy-beta-D-manno-octulosonate + diphosphate [RHEA:23448]

Pathway: CMP-3-deoxy-D-manno-octulosonate biosynthesis (nucleotide-sugar biosynthesis) in Flavobacterium noncentrifugens.
